Organism: Adlercreutzia hattorii. Proteins placed by automatic annotation (unreviewed entries).

Sub-pathway: ppGpp from GTP
Step 1 of 2: GTP diphosphokinase (EC 2.7.6.5). Genes: relA (ADCFC_07000, A0A6F8SJ56)
  GTP + ATP = guanosine 3'-diphosphate 5'-triphosphate + AMP [RHEA:22088]

Pathway: ppGpp biosynthesis (purine metabolism) in Adlercreutzia hattorii.
